Organism: Nocardiopsis mwathae. Proteins placed by automatic annotation (unreviewed entries).

Sub-pathway: (S)-malate from fumarate
Step 1 of 1: fumarate hydratase (EC 4.2.1.2). Genes: fumC (HNR23_003510, A0A7X0D6P4)
  (S)-malate = fumarate + H2O [RHEA:12460]

Sub-pathway: isocitrate from oxaloacetate
Step 1 of 2: citrate synthase (unknown stereospecificity) (EC 2.3.3.16); citrate (Si)-synthase (EC 2.3.3.1). Genes: HNR23_004846 (A0A7X0D8I9)
  oxaloacetate + acetyl-CoA + H2O = citrate + CoA + H(+) [RHEA:16845]
Step 2 of 2: aconitate hydratase (EC 4.2.1.3). Genes: HNR23_001308 (A0A7W9YFK1)
  citrate = D-threo-isocitrate [RHEA:10336]

Sub-pathway: succinyl-CoA from 2-oxoglutarate (dehydrogenase route)
Step 1 of 1: dihydrolipoyllysine-residue succinyltransferase (EC 2.3.1.61); oxoglutarate dehydrogenase (succinyl-transferring) (EC 1.2.4.2). Genes: HNR23_003238 (A0A7X0D6C7)
  N(6)-[(R)-dihydrolipoyl]-L-lysyl-[protein] + succinyl-CoA = N(6)-[(R)-S(8)-succinyldihydrolipoyl]-L-lysyl-[protein] + CoA [RHEA:15213]
  N(6)-[(R)-lipoyl]-L-lysyl-[protein] + 2-oxoglutarate + H(+) = N(6)-[(R)-S(8)-succinyldihydrolipoyl]-L-lysyl-[protein] + CO2 [RHEA:12188]

Sub-pathway: succinate from succinyl-CoA (ligase route)
Step 1 of 1: succinate--CoA ligase (ADP-forming) (EC 6.2.1.5); succinate--CoA ligase (GDP-forming) (EC 6.2.1.4). Genes: sucC (HNR23_000067, A0A7W9YD87), sucD (HNR23_000068, A0A7W9YDA3)
  succinate + ATP + CoA = succinyl-CoA + ADP + phosphate [RHEA:17661]
  GTP + succinate + CoA = succinyl-CoA + GDP + phosphate [RHEA:22120]

Not placed at a step:
Other members. Genes: HNR23_003837 (A0A7X0D6P6)

Pathway: tricarboxylic acid cycle (carbohydrate metabolism) in Nocardiopsis mwathae.
